# Redox homeostasis > ascorbate-based redox regulation > ascorbate metabolism > ascorbate transporter

Organism: Oryza brachyantha
Source: MapMan bin assignment (PLAZA 5.0)

Genes assigned to this bin (2):
- OB01G21450
- LOC102710236 (probable anion transporter 4, chloroplastic)

Identifier: 10.5.6.3
Parent bin: Redox homeostasis > ascorbate-based redox regulation > ascorbate metabolism
